# Lysine degradation - Pseudophryne corroboree (corroboree frog)
KEGG pathway pcob00310
Organism: Pseudophryne corroboree (corroboree frog) (Eukaryotes > Animals > Amphibians > Anura)
Derived from the reference map by orthology, which does not show that the pathway is active here.
Class: Metabolism > Amino acid metabolism

Lysine degradation, lysine => saccharopine => acetoacetyl-CoA (module M00032, partly present):
(1) L-Lysine => N6-(L-1,3-Dicarboxypropyl)-L-lysine. N6-(L-1,3-Dicarboxypropyl)-L-lysine + NADP+ + H2O <=> L-Lysine + 2-Oxoglutarate + NADPH + H+ (R00716, EC 1.5.1.8). Catalysed by alpha-aminoadipic semialdehyde synthase: AASS (134932617).
(2) N6-(L-1,3-Dicarboxypropyl)-L-lysine <=> L-2-Aminoadipate 6-semialdehyde. N6-(L-1,3-Dicarboxypropyl)-L-lysine + NAD+ + H2O <=> L-Glutamate + L-2-Aminoadipate 6-semialdehyde + NADH + H+ (R02313, EC 1.5.1.9). Catalysed by alpha-aminoadipic semialdehyde synthase: AASS.
(3) L-2-Aminoadipate 6-semialdehyde => L-2-Aminoadipate. L-2-Aminoadipate 6-semialdehyde + NAD+ + H2O <=> L-2-Aminoadipate + NADH + H+ (R03102, EC 1.2.1.31). Catalysed by aldehyde dehydrogenase family 7 member A1: ALDH7A1 (135063856). Alternatively: L-2-Aminoadipate 6-semialdehyde + NADP+ + H2O <=> L-2-Aminoadipate + NADPH + H+ (R03103, EC 1.2.1.31). Catalysed by aldehyde dehydrogenase family 7 member A1: ALDH7A1.
(4) L-2-Aminoadipate <=> 2-Oxoadipate. Reaction R01939. No gene is listed for this step.
(5) 2-Oxoadipate + Enzyme N6-(lipoyl)lysine => [Dihydrolipoyllysine-residue succinyltransferase] S-glutaryldihydrolipoyllysine. 2-Oxoadipate + Enzyme N6-(lipoyl)lysine <=> [Dihydrolipoyllysine-residue succinyltransferase] S-glutaryldihydrolipoyllysine + CO2 (R01940, EC 1.2.4.-). Catalysed by 2-oxoadipate dehydrogenase E1 component: DHTKD1 (134932441). Alternatively: 2-Oxoadipate + Thiamin diphosphate <=> 4-Carboxy-1-hydroxybutyryl-ThPP + CO2 (R13166, EC 1.2.4.-). Catalysed by 2-oxoadipate dehydrogenase E1 component: DHTKD1. Then: 4-Carboxy-1-hydroxybutyryl-ThPP + Enzyme N6-(lipoyl)lysine <=> [Dihydrolipoyllysine-residue succinyltransferase] S-glutaryldihydrolipoyllysine + Thiamin diphosphate (R13167, EC 1.2.4.-). Catalysed by 2-oxoadipate dehydrogenase E1 component: DHTKD1.
(6) [Dihydrolipoyllysine-residue succinyltransferase] S-glutaryldihydrolipoyllysine => Glutaryl-CoA. Glutaryl-CoA + Enzyme N6-(dihydrolipoyl)lysine <=> CoA + [Dihydrolipoyllysine-residue succinyltransferase] S-glutaryldihydrolipoyllysine (R02571, EC 2.3.1.61). Catalysed by 2-oxoglutarate dehydrogenase E2 component (dihydrolipoamide succinyltransferase): DLST (134981120).
- Alternative to steps 5-6: 2-Oxoadipate => Glutaryl-CoA. 2-Oxoadipate + CoA + NAD+ <=> Glutaryl-CoA + CO2 + NADH + H+ (R01933, EC 1.2.1.-). Catalysed by dihydrolipoyl dehydrogenase: DLD (134932549); 2-oxoglutarate dehydrogenase E2 component (dihydrolipoamide succinyltransferase): DLST; 2-oxoadipate dehydrogenase E1 component: DHTKD1.
(7) New starting compound: Enzyme N6-(dihydrolipoyl)lysine => Enzyme N6-(lipoyl)lysine. Enzyme N6-(dihydrolipoyl)lysine + NAD+ <=> Enzyme N6-(lipoyl)lysine + NADH + H+ (R07618, EC 1.8.1.4). Catalysed by dihydrolipoyl dehydrogenase: DLD.
(8) From the product of step 6: Glutaryl-CoA => Crotonoyl-CoA. Glutaryl-CoA + Electron-transferring flavoprotein <=> Crotonoyl-CoA + Reduced electron-transferring flavoprotein + CO2 (R02488, EC 1.3.8.6). Catalysed by glutaryl-CoA dehydrogenase: GCDH (134936262).
(9) Crotonoyl-CoA => (S)-3-Hydroxybutanoyl-CoA. (S)-3-Hydroxybutanoyl-CoA <=> Crotonoyl-CoA + H2O (R03026, EC 4.2.1.17). Catalysed by enoyl-CoA hydratase: ECHS1 (135055039); enoyl-CoA hydratase / 3-hydroxyacyl-CoA dehydrogenase / 3,2-trans-enoyl-CoA isomerase: EHHADH (134944434); enoyl-CoA hydratase / long-chain 3-hydroxyacyl-CoA dehydrogenase: HADHA (134908824).
(10) (S)-3-Hydroxybutanoyl-CoA <=> Acetoacetyl-CoA. (S)-3-Hydroxybutanoyl-CoA + NAD+ <=> Acetoacetyl-CoA + NADH + H+ (R01975, EC 1.1.1.35). Catalysed by 3-hydroxyacyl-CoA dehydrogenase: HADH (134910762); enoyl-CoA hydratase / 3-hydroxyacyl-CoA dehydrogenase / 3,2-trans-enoyl-CoA isomerase: EHHADH.

Further reactions:
- Acetoacetyl-CoA => Acetyl-CoA. 2 Acetyl-CoA <=> CoA + Acetoacetyl-CoA (R00238, EC 2.3.1.9). Catalysed by acetyl-CoA C-acetyltransferase: ACAT2 (134910139), ACAT1 (135001776).
- L-Pipecolate => (S)-2,3,4,5-Tetrahydropyridine-2-carboxylate. L-Pipecolate + Oxygen <=> (S)-2,3,4,5-Tetrahydropyridine-2-carboxylate + Hydrogen peroxide (R02204, EC 1.5.3.7). Catalysed by sarcosine oxidase / L-pipecolate oxidase: PIPOX (135049917).
- Protein lysine => Procollagen 5-hydroxy-L-lysine. Protein lysine + 2-Oxoglutarate + Oxygen <=> Procollagen 5-hydroxy-L-lysine + Succinate + CO2 (R03376, EC 1.14.11.4). Catalysed by lysyl hydroxylase/galactosyltransferase/glucosyltransferase: PLOD3 (134935898).
- Procollagen 5-hydroxy-L-lysine => 5-(D-Galactosyloxy)-L-lysine-procollagen. UDP-alpha-D-galactose + Procollagen 5-hydroxy-L-lysine <=> UDP + 5-(D-Galactosyloxy)-L-lysine-procollagen (R03380, EC 2.4.1.50). Catalysed by collagen beta-1,O-galactosyltransferase: COLGALT1 (134936510), COLGALT2 (134957954); lysyl hydroxylase/galactosyltransferase/glucosyltransferase: PLOD3.
- Protein lysine => Protein N6-methyl-L-lysine. Protein lysine + S-Adenosyl-L-methionine <=> Protein N6-methyl-L-lysine + S-Adenosyl-L-homocysteine (R03875, EC 2.1.1.354, 2.1.1.356, 2.1.1.357, 2.1.1.360, 2.1.1.361, 2.1.1.364, 2.1.1.367). Catalysed by [histone H3]-lysine9 N-methyltransferase (ecotropic virus integration site 1 protein): MECOM (134909393); [histone H3]-lysine4 N-trimethyltransferase MLL5: KMT2E (134932517); [histone H3]-lysine4/36 N-trimethyltransferase SMYD: SMYD2 (134910733), SMYD1 (134929435); [histone H3]-lysine79 N-trimethyltransferase: DOT1L (134907404); [histone H3]-lysine27 N-trimethyltransferase EZH2: EZH2 (134927659); [histone H3]-lysine4 N-methyltransferase: SETD7 (134918550); [histone H3]-lysine27 N-trimethyltransferase EZH1: EZH1 (135055687); [histone H4]-lysine20 N-methyltransferase PRDM6: PRDM6 (135055698); [histone H3]-lysine9 N-methyltransferase: PRDM16 (134966536).
- Protein N6-methyl-L-lysine => Protein N6,N6-dimethyl-L-lysine. S-Adenosyl-L-methionine + Protein N6-methyl-L-lysine <=> S-Adenosyl-L-homocysteine + Protein N6,N6-dimethyl-L-lysine (R04866, EC 2.1.1.354, 2.1.1.356, 2.1.1.357, 2.1.1.360). Catalysed by [histone H3]-lysine4 N-trimethyltransferase MLL5: KMT2E; [histone H3]-lysine4/36 N-trimethyltransferase SMYD: SMYD2, SMYD1; [histone H3]-lysine79 N-trimethyltransferase: DOT1L; [histone H3]-lysine27 N-trimethyltransferase EZH2: EZH2; [histone H3]-lysine27 N-trimethyltransferase EZH1: EZH1.
- Protein N6,N6-dimethyl-L-lysine => Protein N6,N6,N6-trimethyl-L-lysine. S-Adenosyl-L-methionine + Protein N6,N6-dimethyl-L-lysine <=> S-Adenosyl-L-homocysteine + Protein N6,N6,N6-trimethyl-L-lysine (R04867, EC 2.1.1.354, 2.1.1.356, 2.1.1.360). Catalysed by [histone H3]-lysine4 N-trimethyltransferase MLL5: KMT2E; [histone H3]-lysine4/36 N-trimethyltransferase SMYD: SMYD2, SMYD1; [histone H3]-lysine79 N-trimethyltransferase: DOT1L; [histone H3]-lysine27 N-trimethyltransferase EZH2: EZH2; [histone H3]-lysine27 N-trimethyltransferase EZH1: EZH1.
- N6,N6,N6-Trimethyl-L-lysine => (3S)-3-Hydroxy-N6,N6,N6-trimethyl-L-lysine. N6,N6,N6-Trimethyl-L-lysine + 2-Oxoglutarate + Oxygen <=> (3S)-3-Hydroxy-N6,N6,N6-trimethyl-L-lysine + Succinate + CO2 (R03451, EC 1.14.11.8). Catalysed by trimethyllysine dioxygenase: TMLHE (134949155).
- 4-Trimethylammoniobutanal => 4-Trimethylammoniobutanoate. 4-Trimethylammoniobutanal + NAD+ + H2O <=> 4-Trimethylammoniobutanoate + NADH + H+ (R03283, EC 1.2.1.3, 1.2.1.47). Catalysed by aldehyde dehydrogenase (NAD+): ALDH16A1 (134966270), ALDH2 (135065934); aldehyde dehydrogenase family 9 member A1: ALDH9A1 (134957975); aldehyde dehydrogenase family 7 member A1: ALDH7A1.
